pyrimidine deoxyribonucleosides salvage in Minicystis rosea
Subsystem of Minicystis-rosea (paromita98/RECONSTRUCTION-OF-GENOME-SCALE-METABOLIC-MODEL), a genome-scale metabolic model of Minicystis rosea. It holds 8 reactions and 1 gene.

reaction | equation | compartment | EC | gene rule | PMID
ATP:thymidine 5'-phosphotransferase | ATP + Thymidine -> H+ + ADP + dTMP | cytosol | 2.7.1.145, 2.7.1.21, 2.7.1.75 | NZ_CP016211_1_10828937_10829509 | -
TMDSf | 5-10-Methylenetetrahydrofolate + dUMP + FMNH2 <-> H+ + FMN + Tetrahydrofolate + dTMP | cytosol | 2.1.1.45 | - | -
Cytidine aminohydrolase | H+ + H2O + Cytidine -> NH3 + Uridine | cytosol | 3.5.4.5, 3.5.4.14 | - | -
Deoxycytidine aminohydrolase | H+ + H2O + Deoxycytidine -> NH3 + Deoxyuridine | cytosol | 3.5.4.5, 3.5.4.14 | - | -
ATP:deoxyuridine 5'-phosphotransferase | ATP + Deoxyuridine -> H+ + ADP + dUMP | cytosol | 2.7.1.145, 2.7.1.21, 2.7.1.75 | NZ_CP016211_1_10828937_10829509 | -
5,10-Methylenetetrahydrofolate:dUMP C-methyltransferase | 5-10-Methylenetetrahydrofolate + dUMP -> Dihydrofolate + dTMP | cytosol | 2.1.1.45 | - | -
5'-deoxy-5-fluorocytidine aminohydrolase | H+ + H2O + 5'-Deoxy-5-fluorocytidine -> NH3 + Doxifluridine | cytosol | 3.5.4.5, 3.5.4.14 | - | -
ATP:5-fluorodeoxyuridine 5'-phosphotransferase | ATP + Floxuridine -> ADP + 5-Fluorodeoxyuridine monophosphate | cytosol | 2.7.1.145, 2.7.1.21, 2.7.1.75 | NZ_CP016211_1_10828937_10829509 | -